Pyridoxal 5'-phosphate biosynthesis in Cryobacterium glaciale

Class: Cofactor biosynthesis. Proteins placed by automatic annotation (unreviewed entries).

Member: pyridoxal 5'-phosphate synthase (glutamine hydrolyzing) (EC 4.3.3.6). Genes: pdxS (E3O06_02990, A0A4R8V463)
  aldehydo-D-ribose 5-phosphate + D-glyceraldehyde 3-phosphate + L-glutamine = pyridoxal 5'-phosphate + L-glutamate + phosphate + 3 H2O + H(+) [RHEA:31507]
Member: pyridoxal 5'-phosphate synthase (glutamine hydrolyzing) (EC 4.3.3.6); glutaminase (EC 3.5.1.2). Genes: pdxT (E3O06_02985, A0A4R8V276)
  aldehydo-D-ribose 5-phosphate + D-glyceraldehyde 3-phosphate + L-glutamine = pyridoxal 5'-phosphate + L-glutamate + phosphate + 3 H2O + H(+) [RHEA:31507]
  L-glutamine + H2O = L-glutamate + NH4(+) [RHEA:15889]
